Propanoyl-CoA degradation in Strigomonas culicis

Class: Metabolic intermediate metabolism. Proteins placed by automatic annotation (unreviewed entries).

Other members. Genes: STCU_05389 (S9UG86)
